Vitamin B6 metabolism in Enterococcus faecalis ERR2221223
Subsystem of AGORA2 Enterococcus faecalis ERR2221223, a genome-scale metabolic model of Enterococcus faecalis ERR2221223, version 2.01. It holds 3 reactions and 3 genes.

1. 4-Hydroxy-L-threonine synthase (4HTHRS), EC 4.2.3.1
   H2O + O-Phospho-4-hydroxy-L-threonine → 4-Hydroxy-L-threonine + phosphate  (cytosol)
   Genes: ERR2221223.contigs.RAST.CDS.2181
   MetaNetX MNXR239

2. Erythrose 4-phosphate dehydrogenase (E4PD), EC 1.2.1.72
   D-Erythrose 4-phosphate + H2O + NAD+ ⇌ 4-Phospho-D-erythronate + 2 H+ + NADH  (cytosol)
   Genes: ERR2221223.contigs.RAST.CDS.1735 or ERR2221223.contigs.RAST.CDS.2515
   MetaNetX MNXR1822

3. Pyridoxal Kinase (PYDXK), EC 2.7.1.35
   ATP + Pyridoxal → ADP + H+ + Pyridoxal 5-phosphate  (cytosol)
   Rhea 10227; KEGG R00174; MetaNetX MNXR103361

Genes: ERR2221223.contigs.RAST.CDS.2181, ERR2221223.contigs.RAST.CDS.1735, ERR2221223.contigs.RAST.CDS.2515